EMBL GEMs Acetobacter indonesiensis 5H 1: Aromatic Compound degradation
Organism: Acetobacter indonesiensis 5H 1
4 reactions.
The model file names no subsystems; reactions are grouped by the subsystem or pathway that their identifiers have in BiGG, VMH, KEGG or MetaCyc, so a group may be only a fragment of its pathway.

1. Benzoylsuccinyl-CoA thiolase (BSCT)
   CoA + 4 H+ + O-Succinylbenzoyl-CoA <-> Succinyl-CoA + Benzoyl-CoA  (cytosol)

2. Succinyl:benzoate CoA transferase (SUCBZT1)
   4 H+ + Succinyl-CoA + Benzoate <-> Succinate + Benzoyl-CoA  (cytosol)

3. Benzyl alcohol dehydrogenase (BZALDH), EC 1.1.1.90
   NAD+ + Benzyl alcohol <-> H+ + NADH + Benzaldehyde  (cytosol)

4. Benzaldehyde dehydrogenase (BZDH), EC 1.2.1.29
   H2O + NAD+ + Benzaldehyde -> 2 H+ + NADH + Benzoate  (cytosol)